Fluid shear stress and atherosclerosis - Herpailurus yagouaroundi (jaguarundi)
KEGG pathway pyu05418
Organism: Herpailurus yagouaroundi (jaguarundi) (Eukaryotes > Animals > Mammals > Carnivora)
Genes are placed on KEGG's reference pathway by orthology. The organism may not use every step.
Class: Human Diseases > Cardiovascular disease

Interactions and regulation (reference wiring, genes placed by orthology)
  Key: -> activation, -| inhibition, => induced expression, =| repressed expression, --- binding, -+- dissociation, ..> indirect effect, -/- lost interaction, ... state change.
  Tetrahydrobiopterin is linked to NOS3 (relation type not given)
  NOS3 -> Nitric oxide
  Heparan sulfate/Chondroitin sulfate/Hyaluronate --- GPC1/SDC1/SDC4
  GPC1/SDC1/SDC4 -> the complex of NOS3 + CAV1/CAV2/CAV3 + CALM2 group (CALM2, CALM3, CALML6, CALM1, CALML4, 121014870 [CALM], 121014873 [CALM]) + HSP90AB1/HSP90AA1/HSP90B1 (indirect effect)
  Calcium cation -> NOS3 (indirect effect)
  KEAP1 -+- NFE2L2
  NFE2L2 => HMOX1; GSTT2B group (GSTT2B, GSTM4, MGST3, GSTM3, MGST2, GSTA4, GSTO1, GSTO2, MGST1, GSTP1, 121010163 [GST], 121010164 [GST], 121010165 [GST], 121029583 [GST], 121029586 [GST], 121029587 [GST], 121023699 [GSTP]); NQO1; SQSTM1; TXN/121032420 [TXN]; NOS3; NPPC; ASS1; THBD; PLAT
  PECAM1 -> PIK3CD group (PIK3CD, PIK3CB, PIK3CA, PIK3R2, PIK3R1, PIK3R3) (indirect effect)
  PIK3CD group -> AKT2/AKT3/AKT1; ITGA2B/ITGAV/ITGB3 (indirect effect)
  AKT2/AKT3/AKT1 -> NOS3 (phosphorylation)
  ITGA2B/ITGAV/ITGB3 -> SRC
  SRC -> PTK2 (phosphorylation)
  PTK2 -> AKT2/AKT3/AKT1 (indirect effect)
  PTK2 -> ARHGEF2
  ARHGEF2 -> RHOA
  RHOA -> ACTB/ACTG1
  the complex of CDH5 + KDR + CTNNB1 -> PRKAA2/PRKAA1; PIK3CD group (indirect effect)
  MAP2K5 -> MAPK7 (phosphorylation)
  MAPK7 -> NFE2L2 (phosphorylation)
  NFE2L2 -> DUSP1 (indirect effect)
  DUSP1 -| MAPK9/MAPK10/MAPK8; MAPK11 group (MAPK11, MAPK14, MAPK13, MAPK12) (phosphorylation)
  MAPK11 group -> FOS/JUN (phosphorylation)
  FOS/JUN => MMP2/MMP9; CTSV group (CTSV, 121014135 [CTSL], 121014190 [CTSL], 121014191 [CTSL], 121024295 [CTSL], 121026251 [CTSL], 121026350 [CTSL], 121026362 [CTSL]); 121017130 [CCL2]; VCAM1; ICAM1; SELE; TNF; IL1A/IL1B; IFNG; PDGFA/PDGFB; EDN1; VEGFA
  MAPK9/MAPK10/MAPK8 -> FOS/JUN (phosphorylation)
  the complex of CDH5 + PECAM1 + KDR -> ITGAV/ITGB3 (indirect effect)
  ITGAV/ITGB3 -> NFKB1/RELA (indirect effect)
  NFKB1/RELA => MMP2/MMP9; CTSV group; 121017130 [CCL2]; VCAM1; ICAM1; SELE; TNF; IL1A/IL1B; IFNG; PDGFA/PDGFB; EDN1; VEGFA
  TNFRSF1A -> MAP3K7; MAP3K5 (indirect effect)
  MAP3K7 -> IKBKG/CHUK/IKBKB (phosphorylation)
  IKBKG/CHUK/IKBKB -> NFKB1/RELA (indirect effect)
  MAP3K5 -> MAP2K4/MAP2K7; MAP2K4/MAP2K6 (phosphorylation)
  MAP2K4/MAP2K6 -> MAPK11 group (phosphorylation)
  MAP2K4/MAP2K7 -> MAPK9/MAPK10/MAPK8 (phosphorylation)
  IL1R1/IL1R2 -> MAP3K7; MAP3K5 (indirect effect)
  TP53 --- SUMO3 group (SUMO3, 121012851 [SUMO], 121016828 [SUMO], 121028951 [SUMO])
  BMP4 -> BMPR2 group (BMPR2, ACVR2A, ACVR2B, ACVR1, BMPR1A, BMPR1B)
  BMPR2 group -> the complex of NOX1 + CYBA + NCF1 + NCF2 + RAC1/RAC2/RAC3 (indirect effect)
  the complex of NOX1 + CYBA + NCF1 + NCF2 + RAC1/RAC2/RAC3 -> Superoxide (indirect effect)
  Peroxynitrite -> PRKCZ (indirect effect)
  PRKCZ -| MAPK7 (phosphorylation)
  PRKCZ --- PIAS4/121024730 [PIAS4]
  the complex of PIAS4/121024730 [PIAS4] + PRKCZ -> the complex of TP53 + SUMO3 group
  TP53 -| BCL2 (indirect effect)

Genes
  NQO1 (121009727): NAD(P)H dehydrogenase [quinone] 1 isoform X1 [K00355; EC 1.6.5.2]
  HMOX1 (121040433): heme oxygenase 1 [K00510; EC 1.14.14.18]
  GSTT2B (121010113): LOW QUALITY PROTEIN: glutathione S-transferase theta-2B [K00799; EC 2.5.1.18]
  121010163: glutathione S-transferase theta-3-like isoform X1 [K00799; EC 2.5.1.18]
  121010164: glutathione S-transferase theta-4-like [K00799; EC 2.5.1.18]
  121010165: glutathione S-transferase theta-1 isoform X1 [K00799; EC 2.5.1.18]
  GSTM4 (121017928): glutathione S-transferase Mu 4 [K00799; EC 2.5.1.18]
  MGST3 (121020936): microsomal glutathione S-transferase 3 [K00799; EC 2.5.1.18]
  GSTM3 (121027638): glutathione S-transferase Mu 3 [K00799; EC 2.5.1.18]
  MGST2 (121029481): microsomal glutathione S-transferase 2 [K00799; EC 2.5.1.18]
  121029583: glutathione S-transferase A2 [K00799; EC 2.5.1.18]
  GSTA4 (121029585): glutathione S-transferase A4 [K00799; EC 2.5.1.18]
  121029586: glutathione S-transferase A2-like isoform X1 [K00799; EC 2.5.1.18]
  121029587: glutathione S-transferase A4-like [K00799; EC 2.5.1.18]
  GSTO1 (121037198): glutathione S-transferase omega-1 isoform X1 [K00799; EC 2.5.1.18]
  GSTO2 (121037199): glutathione S-transferase omega-2 isoform X1 [K00799; EC 2.5.1.18]
  MGST1 (121038866): microsomal glutathione S-transferase 1 [K00799; EC 2.5.1.18]
  PIK3CD (121020585): phosphatidylinositol 4,5-bisphosphate 3-kinase catalytic subunit delta isoform isoform X1 [K00922; EC 2.7.1.153]
  PIK3CB (121033733): phosphatidylinositol 4,5-bisphosphate 3-kinase catalytic subunit beta isoform [K00922; EC 2.7.1.153]
  PIK3CA (121034018): phosphatidylinositol 4,5-bisphosphate 3-kinase catalytic subunit alpha isoform [K00922; EC 2.7.1.153]
  PLAT (121013346): tissue-type plasminogen activator [K01343; EC 3.4.21.68]
  121014135: cathepsin L [K01365; EC 3.4.22.15]
  CTSV (121014161): cathepsin L2 [K01365; EC 3.4.22.15]
  121014190: cathepsin L [K01365; EC 3.4.22.15]
  121014191: cathepsin L [K01365; EC 3.4.22.15]
  121024295: cathepsin L [K01365; EC 3.4.22.15]
  121026251: cathepsin L [K01365; EC 3.4.22.15]
  121026350: cathepsin L [K01365; EC 3.4.22.15]
  121026362: cathepsin L [K01365; EC 3.4.22.15]
  MMP2 (121045318): 72 kDa type IV collagenase [K01398; EC 3.4.24.24]
  MMP9 (121012098): matrix metalloproteinase-9 [K01403; EC 3.4.24.35]
  ASS1 (121035111): argininosuccinate synthase isoform X1 [K01940; EC 6.3.4.5]
  CTNNB1 (121033506): catenin beta-1 isoform X1 [K02105]
  BCL2 (121032687): apoptosis regulator Bcl-2 [K02161]
  121014870: calmodulin-like protein 3 [K02183]
  121014873: calmodulin-like [K02183]
  CALM2 (121016318): calmodulin-2 [K02183]
  CALM3 (121018659): calmodulin-3 isoform X1 [K02183]
  CALML6 (121019338): calmodulin-like protein 6 [K02183]
  CALM1 (121032181): calmodulin-1 [K02183]
  CALML4 (121041895): LOW QUALITY PROTEIN: calmodulin-like protein 4 [K02183]
  NFKB1 (121031875): nuclear factor NF-kappa-B p105 subunit isoform X1 [K02580]
  PIK3R2 (121011002): phosphatidylinositol 3-kinase regulatory subunit beta [K02649]
  PIK3R1 (121014969): phosphatidylinositol 3-kinase regulatory subunit alpha isoform X1 [K02649]
  PIK3R3 (121027050): phosphatidylinositol 3-kinase regulatory subunit gamma [K02649]
  TNF (121022312): tumor necrosis factor [K03156]
  TNFRSF1A (121021982): tumor necrosis factor receptor superfamily member 1A isoform X1 [K03158]
  121032420: thioredoxin-like [K03671]
  TXN (121034821): thioredoxin [K03671]
  THBD (121012563): thrombomodulin [K03907]
  HSP90AB1 (121029518): heat shock protein HSP 90-beta [K04079]
  HSP90AA1 (121032306): heat shock protein HSP 90-alpha [K04079]
  PDGFA (121017467): platelet-derived growth factor subunit A isoform X1 [K04359]
  FOS (121032071): proto-oncogene c-Fos [K04379]
  IL1A (121044461): interleukin-1 alpha isoform X1 [K04383]
  IL1R1 (121016438): interleukin-1 receptor type 1 isoform X1 [K04386]
  IL1R2 (121016437): interleukin-1 receptor type 2 isoform X1 [K04387]
  RAC1 (121017559): ras-related C3 botulinum toxin substrate 1 isoform X1 [K04392]
  MAP3K5 (121013412): mitogen-activated protein kinase kinase kinase 5 isoform X1 [K04426; EC 2.7.11.25]
  MAP3K7 (121029788): mitogen-activated protein kinase kinase kinase 7 isoform X1 [K04427; EC 2.7.11.25]
  MAP2K4 (121015745): dual specificity mitogen-activated protein kinase kinase 4 [K04430; EC 2.7.12.2]
  MAP2K7 (121013900): dual specificity mitogen-activated protein kinase kinase 7 isoform X1 [K04431; EC 2.7.12.2]
  MAP2K6 (121015350): dual specificity mitogen-activated protein kinase kinase 6 isoform X1 [K04433; EC 2.7.12.2]
  MAPK9 (121010516): mitogen-activated protein kinase 9 isoform X1 [K04440; EC 2.7.11.24]
  MAPK10 (121033019): mitogen-activated protein kinase 10 isoform X1 [K04440; EC 2.7.11.24]
  MAPK8 (121036923): mitogen-activated protein kinase 8 isoform X1 [K04440; EC 2.7.11.24]
  MAPK11 (121024845): mitogen-activated protein kinase 11 [K04441; EC 2.7.11.24]
  MAPK14 (121029354): mitogen-activated protein kinase 14 isoform X1 [K04441; EC 2.7.11.24]
  MAPK13 (121029356): mitogen-activated protein kinase 13 isoform X1 [K04441; EC 2.7.11.24]
  MAPK12 (121040120): mitogen-activated protein kinase 12 [K04441; EC 2.7.11.24]
  JUN (121027214): transcription factor AP-1 [K04448]
  TP53 (121015982): cellular tumor antigen p53 [K04451]
  MEF2C (121013330): myocyte-specific enhancer factor 2C isoform X1 [K04454]
  AKT2 (121011444): RAC-beta serine/threonine-protein kinase isoform X1 [K04456; EC 2.7.11.1]
  AKT3 (121015111): RAC-gamma serine/threonine-protein kinase isoform X1 [K04456; EC 2.7.11.1]
  AKT1 (121032358): RAC-alpha serine/threonine-protein kinase isoform X1 [K04456; EC 2.7.11.1]
  MAP2K5 (121041887): dual specificity mitogen-activated protein kinase kinase 5 isoform X1 [K04463; EC 2.7.12.2]
  MAPK7 (121015826): mitogen-activated protein kinase 7 [K04464; EC 2.7.11.24]
  CHUK (121037105): inhibitor of nuclear factor kappa-B kinase subunit alpha isoform X1 [K04467; EC 2.7.11.10]
  RHOA (121011198): transforming protein RhoA [K04513]
  IL1B (121044460): interleukin-1 beta [K04519]
  BMP4 (121031781): bone morphogenetic protein 4 isoform X1 [K04662]
  ACVR2A (121030536): activin receptor type-2A isoform X1 [K04670; EC 2.7.11.30]
  BMPR2 (121030926): bone morphogenetic protein receptor type-2 [K04671; EC 2.7.11.30]
  BMPR1A (121036894): bone morphogenetic protein receptor type-1A [K04673; EC 2.7.11.30]
  ACVR1 (121030589): activin receptor type-1 [K04675; EC 2.7.11.30]
  IFNG (121041076): interferon gamma [K04687]
  RELA (121023959): transcription factor p65 [K04735]
  TRPV4 (121010178): transient receptor potential cation channel subfamily V member 4 [K04973]
  KDR (121035518): vascular endothelial growth factor receptor 2 isoform X1 [K05098; EC 2.7.10.1]
  VEGFA (121029504): vascular endothelial growth factor A [K05448]
  NFE2L2 (121030749): nuclear factor erythroid 2-related factor 2 isoform X1 [K05638]
  ACTB (121017536): actin, cytoplasmic 1 [K05692]
  ACTG1 (121018052): actin, cytoplasmic 2 [K05692]
  SRC (121012223): proto-oncogene tyrosine-protein kinase Src isoform X1 [K05704; EC 2.7.10.2]
  PTK2 (121043038): focal adhesion kinase 1 isoform X1 [K05725; EC 2.7.10.2]
  SDC1 (121044166): syndecan-1 [K06257]
  CAV1 (121028448): caveolin-1 isoform X1 [K06278]
  PECAM1 (121015282): platelet/endothelial cell adhesion molecule [K06471]
  ITGA2B (121045100): integrin alpha-IIb [K06476]
  ITGAV (121030799): integrin alpha-V [K06487]
  ICAM1 (121013964): intercellular adhesion molecule 1 isoform X1 [K06490]
  ITGB3 (121020145): integrin beta-3 [K06493]
  SELE (121014964): E-selectin [K06494]
  VCAM1 (121027565): vascular cell adhesion protein 1 isoform X1 [K06527]
  CDH5 (121045402): cadherin-5 [K06533]
  PRKAA2 (121027198): 5'-AMP-activated protein kinase catalytic subunit alpha-2 [K07198; EC 2.7.11.31]
  PRKAA1 (121043998): 5'-AMP-activated protein kinase catalytic subunit alpha-1 isoform X1 [K07198; EC 2.7.11.31]
  IKBKB (121012848): inhibitor of nuclear factor kappa-B kinase subunit beta isoform X1 [K07209; EC 2.7.11.10]
  IKBKG (121025049): NF-kappa-B essential modulator isoform X1 [K07210]
  RAC2 (121040395): ras-related C3 botulinum toxin substrate 2 isoform X1 [K07860]
  RAC3 (121018087): ras-related C3 botulinum toxin substrate 3 [K07861]
  NOX1 (121024956): LOW QUALITY PROTEIN: NADPH oxidase 1 [K08008]
  CYBA (121009924): cytochrome b-245 light chain [K08009]
  NCF2 (121011829): neutrophil cytosol factor 2 [K08010]
  NCF1 (121017757): neutrophil cytosol factor 1 isoform X1 [K08011]
  GPC1 (121014339): glypican 1 [K08107]
  MEF2A (121042485): MADS-box transcription enhancer factor 2A [K09260]
  HSP90B1 (121040515): endoplasmin [K09487]
  KEAP1 (121013978): kelch-like ECH-associated protein 1 [K10456]
  121012851: small ubiquitin-related modifier 1-like [K12160]
  121016828: small ubiquitin-related modifier 1-like [K12160]
  121028951: small ubiquitin-related modifier 2-like [K12160]
  SUMO3 (121035860): small ubiquitin-related modifier 3 isoform X1 [K12160]
  NPPC (121014432): natriuretic peptide C [K12336]
  ARHGEF2 (121015617): rho guanine nucleotide exchange factor 2 isoform X1 [K12791]
  CAV2 (121028449): caveolin-2 isoform X1 [K12958]
  CAV3 (121041311): caveolin-3 [K12959]
  NOS3 (121022952): nitric oxide synthase, endothelial isoform X1 [K13242; EC 1.14.13.39]
  BMPR1B (121032188): bone morphogenetic protein receptor type-1B isoform X1 [K13578; EC 2.7.11.30]
  ACVR2B (121033470): activin receptor type-2B isoform X1 [K13596; EC 2.7.11.30]
  SQSTM1 (121010520): sequestosome-1 isoform X1 [K14381]
  121017130: C-C motif chemokine 2 [K14624]
  PIAS4 (121021405): E3 SUMO-protein ligase PIAS4 [K16065; EC 2.3.2.27]
  121024730: E3 SUMO-protein ligase PIAS4 [K16065; EC 2.3.2.27]
  SDC4 (121012133): syndecan 4 [K16338]
  EDN1 (121020445): endothelin-1 [K16366]
  PDGFB (121040328): platelet-derived growth factor subunit B isoform X1 [K17386]
  PRKCZ (121019392): protein kinase C zeta type [K18952; EC 2.7.11.13]
  DUSP1 (121011080): dual specificity protein phosphatase 1 [K21278; EC 3.1.3.16, 3.1.3.48]
  121023699: glutathione S-transferase P [K23790; EC 2.5.1.18]
  GSTP1 (121023737): glutathione S-transferase P [K23790; EC 2.5.1.18]
